# Phenylalanine, tyrosine and tryptophan biosynthesis - Colwellia psychrerythraea
KEGG pathway cps00400
Organism: Colwellia psychrerythraea (Prokaryotes > Bacteria > other Gammaproteobacteria > Colwellia)
Derived from the reference map by orthology, which does not show that the pathway is active here.
Class: Metabolism > Amino acid metabolism

Shikimate pathway, phosphoenolpyruvate + erythrose-4P => chorismate (module M00022, complete in this genome):
1. Phosphoenolpyruvate + D-Erythrose 4-phosphate => 2-Dehydro-3-deoxy-D-arabino-heptonate 7-phosphate. Phosphoenolpyruvate + D-Erythrose 4-phosphate + H2O <=> 2-Dehydro-3-deoxy-D-arabino-heptonate 7-phosphate + Orthophosphate (R01826, EC 2.5.1.54). Catalysed by 3-deoxy-7-phosphoheptulonate synthase: aroG (CPS_2779), aroH (CPS_3014), aroF (CPS_3954).
2. 2-Dehydro-3-deoxy-D-arabino-heptonate 7-phosphate => 3-Dehydroquinate. 2-Dehydro-3-deoxy-D-arabino-heptonate 7-phosphate <=> 3-Dehydroquinate + Orthophosphate (R03083, EC 4.2.3.4). Catalysed by 3-dehydroquinate synthase: aroB (CPS_0473).
3. 3-Dehydroquinate <=> 3-Dehydroshikimate. 3-Dehydroquinate <=> 3-Dehydroshikimate + H2O (R03084, EC 4.2.1.10). Catalysed by 3-dehydroquinate dehydratase II: aroQ (CPS_0948).
4. 3-Dehydroshikimate <=> Shikimate. Shikimate + NADP+ <=> 3-Dehydroshikimate + NADPH + H+ (R02413, EC 1.1.1.25). Catalysed by shikimate dehydrogenase: aroE (CPS_0030).
5. Shikimate => Shikimate 3-phosphate. ATP + Shikimate <=> ADP + Shikimate 3-phosphate (R02412, EC 2.7.1.71). Catalysed by shikimate kinase: aroK (CPS_0472).
6. Shikimate 3-phosphate <=> 5-O-(1-Carboxyvinyl)-3-phosphoshikimate. Phosphoenolpyruvate + Shikimate 3-phosphate <=> Orthophosphate + 5-O-(1-Carboxyvinyl)-3-phosphoshikimate (R03460, EC 2.5.1.19). Catalysed by 3-phosphoshikimate 1-carboxyvinyltransferase: aroA (CPS_2333).
7. 5-O-(1-Carboxyvinyl)-3-phosphoshikimate => Chorismate. 5-O-(1-Carboxyvinyl)-3-phosphoshikimate <=> Chorismate + Orthophosphate (R01714, EC 4.2.3.5). Catalysed by chorismate synthase: aroC (CPS_3150).

Tryptophan biosynthesis, chorismate => tryptophan (module M00023, complete in this genome):
1. Chorismate => Anthranilate. Chorismate + Ammonia <=> Anthranilate + Pyruvate + H2O (R00985, EC 4.1.3.27). Catalysed by anthranilate synthase component I: trpE (CPS_3522); anthranilate synthase component II: trpG (CPS_3523). Alternatively: Chorismate + L-Glutamine <=> Anthranilate + Pyruvate + L-Glutamate (R00986, EC 4.1.3.27). Catalysed by anthranilate synthase component I: trpE; anthranilate synthase component II: trpG.
2. Anthranilate <=> N-(5-Phospho-D-ribosyl)anthranilate. N-(5-Phospho-D-ribosyl)anthranilate + Diphosphate <=> Anthranilate + 5-Phospho-alpha-D-ribose 1-diphosphate (R01073, EC 2.4.2.18). Catalysed by anthranilate phosphoribosyltransferase: trpD (CPS_3524).
3. N-(5-Phospho-D-ribosyl)anthranilate <=> 1-(2-Carboxyphenylamino)-1-deoxy-D-ribulose 5-phosphate (R03509, EC 5.3.1.24). Catalysed by indole-3-glycerol phosphate synthase / phosphoribosylanthranilate isomerase: trpC_F (CPS_3525).
4. 1-(2-Carboxyphenylamino)-1-deoxy-D-ribulose 5-phosphate <=> Indoleglycerol phosphate. 1-(2-Carboxyphenylamino)-1-deoxy-D-ribulose 5-phosphate <=> Indoleglycerol phosphate + CO2 + H2O (R03508, EC 4.1.1.48). Catalysed by indole-3-glycerol phosphate synthase / phosphoribosylanthranilate isomerase: trpC_F.
5. Indoleglycerol phosphate <=> L-Tryptophan. L-Serine + Indoleglycerol phosphate <=> L-Tryptophan + D-Glyceraldehyde 3-phosphate + H2O (R02722, EC 4.2.1.20). Catalysed by tryptophan synthase alpha chain: trpA (CPS_3527); tryptophan synthase beta chain: trpB1 (CPS_1954), trpB2 (CPS_3526).

Phenylalanine biosynthesis, chorismate => phenylpyruvate => phenylalanine (module M00024, partly present):
1. Chorismate <=> Prephenate (R01715, EC 5.4.99.5). Catalysed by chorismate mutase / prephenate dehydratase: pheA (CPS_1221); chorismate mutase / prephenate dehydrogenase: tyrA (CPS_3953).
2. Prephenate => Phenylpyruvate. Prephenate <=> Phenylpyruvate + H2O + CO2 (R01373, EC 4.2.1.51). Catalysed by chorismate mutase / prephenate dehydratase: pheA.
3. Phenylpyruvate <=> L-Phenylalanine. L-Phenylalanine + 2-Oxoglutarate <=> Phenylpyruvate + L-Glutamate (R00694, EC 2.6.1.1, 2.6.1.9). Catalysed by aspartate aminotransferase: CPS_3390, aspC (CPS_4970); histidinol-phosphate aminotransferase: hisC (CPS_3891).

Tyrosine biosynthesis, chorismate => HPP => tyrosine (module M00025, partly present):
1. Chorismate <=> Prephenate. Reaction R01715 (pheA, tyrA), as in step 1 of module M00024.
2. Prephenate <=> 3-(4-Hydroxyphenyl)pyruvate. Prephenate + NAD+ <=> 3-(4-Hydroxyphenyl)pyruvate + CO2 + NADH + H+ (R01728, EC 1.3.1.12). Catalysed by chorismate mutase / prephenate dehydrogenase: tyrA.
3. 3-(4-Hydroxyphenyl)pyruvate <=> L-Tyrosine. L-Tyrosine + 2-Oxoglutarate <=> 3-(4-Hydroxyphenyl)pyruvate + L-Glutamate (R00734, EC 2.6.1.1, 2.6.1.9). Catalysed by aspartate aminotransferase: CPS_3390, aspC; histidinol-phosphate aminotransferase: hisC.

Further reactions:
- L-Arogenate => L-Phenylalanine. L-Arogenate <=> L-Phenylalanine + H2O + CO2 (R00691, EC 4.2.1.51). Catalysed by chorismate mutase / prephenate dehydratase: pheA.
- Indoleglycerol phosphate <=> Indole. Indoleglycerol phosphate <=> Indole + D-Glyceraldehyde 3-phosphate (R02340, EC 4.2.1.20). Catalysed by tryptophan synthase alpha chain: trpA; tryptophan synthase beta chain: trpB1, trpB2.
- Indole => L-Tryptophan. L-Serine + Indole <=> L-Tryptophan + H2O (R00674, EC 4.2.1.20). Catalysed by tryptophan synthase alpha chain: trpA; tryptophan synthase beta chain: trpB1, trpB2.
- L-Phenylalanine => L-Tyrosine. Tetrahydrobiopterin + L-Phenylalanine + Oxygen <=> Dihydrobiopterin + L-Tyrosine + H2O (R01795, EC 1.14.16.1). Catalysed by phenylalanine-4-hydroxylase: phhA (CPS_3766).

Modules complete in this genome:
- Shikimate pathway, phosphoenolpyruvate + erythrose-4P => chorismate (M00022)
- Tryptophan biosynthesis, chorismate => tryptophan (M00023)
